Pathway: Arginine and proline metabolism - Gardnerella vaginalis HMP9231
KEGG pathway gvh00330
Organism: Gardnerella vaginalis HMP9231 (Prokaryotes > Bacteria > Actinomycetota > Gardnerella)
Projected from a reference pathway through KEGG orthologs, so not all of it need apply to this organism.
Class: Metabolism > Amino acid metabolism

Proline biosynthesis, glutamate => proline (module M00015, complete in this genome)
(1) L-Glutamate => L-Glutamyl 5-phosphate. ATP + L-Glutamate <=> ADP + L-Glutamyl 5-phosphate (R00239, EC 2.7.2.11). Catalysed by glutamate 5-kinase: proB (HMPREF9231_1231).
(2) L-Glutamyl 5-phosphate => L-Glutamate 5-semialdehyde. L-Glutamate 5-semialdehyde + Orthophosphate + NADP+ <=> L-Glutamyl 5-phosphate + NADPH + H+ (R03313, EC 1.2.1.41). Catalysed by glutamate-5-semialdehyde dehydrogenase: proA (HMPREF9231_0705).
(3) L-Glutamate 5-semialdehyde <=> (S)-1-Pyrroline-5-carboxylate. L-Glutamate 5-semialdehyde <=> (S)-1-Pyrroline-5-carboxylate + H2O (R03314). Non-enzymatic.
(4) (S)-1-Pyrroline-5-carboxylate <=> L-Proline. L-Proline + NADP+ <=> (S)-1-Pyrroline-5-carboxylate + NADPH + H+ (R01251, EC 1.5.1.2). Catalysed by pyrroline-5-carboxylate reductase: proC (HMPREF9231_0861).

Further reactions
(S)-1-Pyrroline-5-carboxylate <=> L-Proline. L-Proline + NAD+ <=> (S)-1-Pyrroline-5-carboxylate + NADH + H+ (R01248, EC 1.5.1.2). Catalysed by pyrroline-5-carboxylate reductase: proC.
L-1-Pyrroline-3-hydroxy-5-carboxylate => Hydroxyproline. Hydroxyproline + NAD+ <=> L-1-Pyrroline-3-hydroxy-5-carboxylate + NADH + H+ (R03291, EC 1.5.1.2). Catalysed by pyrroline-5-carboxylate reductase: proC.
L-1-Pyrroline-3-hydroxy-5-carboxylate => Hydroxyproline. Hydroxyproline + NADP+ <=> L-1-Pyrroline-3-hydroxy-5-carboxylate + NADPH + H+ (R03293, EC 1.5.1.2). Catalysed by pyrroline-5-carboxylate reductase: proC.
L-erythro-4-Hydroxyglutamate => (4R)-4-Hydroxy-2-oxoglutarate. L-erythro-4-Hydroxyglutamate + 2-Oxoglutarate <=> (4R)-4-Hydroxy-2-oxoglutarate + L-Glutamate (R05052, EC 2.6.1.1). Catalysed by aspartate aminotransferase: HMPREF9231_1230.

Modules complete in this genome
Proline biosynthesis, glutamate => proline (M00015)
